Target: Azi2
Organism: Rattus norvegicus (translated from human by orthology)
Evidence: text mining, prediction, high-throughput screens or automatic expansion of pathway diagrams; not curated as such by hand
Identifier: F1LQL4

Text-mined or predicted regulation:
- Transcription factors without a cited paper, each regulates transcription of Azi2: A0A8I5ZMQ8, Egr1, Hnf4a, Mitf, Tfap2c [PAZAR, DoRothEA confidence D]; F7EYG9, Snapc4 [ReMap, DoRothEA confidence D]; Foxj2 [HOCOMOCO, ReMap, DoRothEA confidence C]